Fructose and mannose metabolism - Chlamydia crocodili
KEGG pathway ccrd00051
Organism: Chlamydia crocodili (Prokaryotes > Bacteria > Chlamydiota > Chlamydia)
Derived from the reference map by orthology, which does not show that the pathway is active here.
Only part of this genome's gene assignments is listed here.
Class: Metabolism > Carbohydrate metabolism

Reactions:
  D-Mannose 6-phosphate <=> D-Mannose 1-phosphate (R01818, EC 5.4.2.8). Catalysed by phosphomannomutase: H9Q19_04200.
  D-Fructose 6-phosphate => D-Fructose 1,6-bisphosphate. ATP + D-Fructose 6-phosphate <=> ADP + D-Fructose 1,6-bisphosphate (R00756, EC 2.7.1.11). Catalysed by 6-phosphofructokinase 1: H9Q19_00205.
  D-Fructose 6-phosphate <=> D-Fructose 1,6-bisphosphate. Diphosphate + D-Fructose 6-phosphate <=> Orthophosphate + D-Fructose 1,6-bisphosphate (R00764, EC 2.7.1.90). Catalysed by diphosphate-dependent phosphofructokinase: H9Q19_00215.
  D-Fructose 1,6-bisphosphate <=> D-Glyceraldehyde 3-phosphate. D-Fructose 1,6-bisphosphate <=> Glycerone phosphate + D-Glyceraldehyde 3-phosphate (R01068, EC 4.1.2.13). Catalysed by fructose-bisphosphate aldolase, class I: H9Q19_04985.
  D-Glyceraldehyde 3-phosphate <=> Glycerone phosphate (R01015, EC 5.3.1.1). Catalysed by triosephosphate isomerase (TIM): H9Q19_04035.
  D-Fructose 1-phosphate <=> Glycerone phosphate + D-Glyceraldehyde (R02568, EC 4.1.2.13). Catalysed by fructose-bisphosphate aldolase, class I: H9Q19_04985.
